Organism: Ramlibacter rhizophilus. Proteins placed by automatic annotation (unreviewed entries).

Member: phosphoenolpyruvate carboxykinase (GTP) (EC 4.1.1.32). Genes: pckG (EZ242_16355, A0A4Z0BGU3)
  oxaloacetate + GTP = phosphoenolpyruvate + GDP + CO2 [RHEA:10388]
Member: pyruvate, water dikinase (EC 2.7.9.2). Genes: EZ242_14885 (A0A4Z0BK47), EZ242_04325 (A0A4Z0C4B8)
  pyruvate + ATP + H2O = phosphoenolpyruvate + AMP + phosphate + 2 H(+) [RHEA:11364]
Member: glucose-6-phosphate isomerase (EC 5.3.1.9). Genes: pgi (EZ242_17535, A0A4Z0BET4)
  alpha-D-glucose 6-phosphate = beta-D-fructose 6-phosphate [RHEA:11816]
Member: triose-phosphate isomerase (EC 5.3.1.1). Genes: tpiA (EZ242_02420, A0A4Z0C1E2)
  D-glyceraldehyde 3-phosphate = dihydroxyacetone phosphate [RHEA:18585]

Pathway: gluconeogenesis (carbohydrate biosynthesis) in Ramlibacter rhizophilus.
